Potri.002G167100 targets
Populus trichocarpa, PlantRegMap

Method: promoter scan with the factor's binding motif, no further support

Genes with the motif in their promoter (1149):
Potri.001G002000, Potri.001G002700, Potri.001G006200, Potri.001G008600, Potri.001G010300, Potri.001G015400, Potri.001G016100, Potri.001G029100, Potri.001G034300, Potri.001G042900, Potri.001G050700, Potri.001G052700, Potri.001G053600, Potri.001G055200, Potri.001G057700, Potri.001G072600, Potri.001G075800, Potri.001G076500, Potri.001G076800, Potri.001G078800, Potri.001G079000, Potri.001G079900, Potri.001G081300, Potri.001G084700, Potri.001G093300,
Potri.001G097600, Potri.001G100900, Potri.001G104500, Potri.001G105900, Potri.001G106100, Potri.001G106500, Potri.001G110700, Potri.001G116100, Potri.001G117900, Potri.001G121400, Potri.001G125200, Potri.001G127000, Potri.001G133400, Potri.001G138500, Potri.001G140000, Potri.001G142200, Potri.001G144700, Potri.001G145700, Potri.001G146900, Potri.001G147500, Potri.001G150500, Potri.001G152900, Potri.001G155900, Potri.001G160100, Potri.001G160600,
Potri.001G160700, Potri.001G171600, Potri.001G177200, Potri.001G181300, Potri.001G187600, Potri.001G189100, Potri.001G189700, Potri.001G196600, Potri.001G196700, Potri.001G200700, Potri.001G205000, Potri.001G209400, Potri.001G211200, Potri.001G234800, Potri.001G235900, Potri.001G237000, Potri.001G237500, Potri.001G239500, Potri.001G248100, Potri.001G249200, Potri.001G249600, Potri.001G250100, Potri.001G257500, Potri.001G271600, Potri.001G277600,
Potri.001G281700, Potri.001G286600, Potri.001G289500, Potri.001G291000, Potri.001G296500, Potri.001G297900, Potri.001G298200, Potri.001G298300, Potri.001G304800, Potri.001G320900, Potri.001G325200, Potri.001G325700, Potri.001G330700, Potri.001G331400, Potri.001G335800, Potri.001G338400, Potri.001G342700, Potri.001G345800, Potri.001G347200, Potri.001G348700, Potri.001G352000, Potri.001G358100, Potri.001G358800, Potri.001G361900, Potri.001G363700,
Potri.001G366400, Potri.001G367500, Potri.001G371500, Potri.001G374100, Potri.001G378900, Potri.001G384200, Potri.001G387600, Potri.001G397300, Potri.001G400300, Potri.001G400400, Potri.001G402600, Potri.001G404100, Potri.001G415100, Potri.001G418800, Potri.001G418900, Potri.001G423300, Potri.001G423500, Potri.001G424200, Potri.001G430700, Potri.001G431500, Potri.001G432300, Potri.001G436100, Potri.001G436700, Potri.001G444500, Potri.001G450100,
Potri.001G469600, Potri.001G470900, Potri.002G000600, Potri.002G002200, Potri.002G005400, Potri.002G012500, Potri.002G014400, Potri.002G017400, Potri.002G018200, Potri.002G022800, Potri.002G023600, Potri.002G025000, Potri.002G025700, Potri.002G027900, Potri.002G034000, Potri.002G036600, Potri.002G041000, Potri.002G041900, Potri.002G043000, Potri.002G049200, Potri.002G052300, Potri.002G052600, Potri.002G053100, Potri.002G053900, Potri.002G055100,
Potri.002G055400, Potri.002G057400, Potri.002G058000, Potri.002G059900, Potri.002G061400, Potri.002G063500, Potri.002G063700, Potri.002G065500, Potri.002G069700, Potri.002G071400, Potri.002G072100, Potri.002G072400, Potri.002G072900, Potri.002G076500, Potri.002G077100, Potri.002G084300, Potri.002G085400, Potri.002G088700, Potri.002G089500, Potri.002G090100, Potri.002G090200, Potri.002G091900, Potri.002G092100, Potri.002G093500, Potri.002G094500,
Potri.002G100900, Potri.002G103800, Potri.002G109500, Potri.002G112100, Potri.002G115600, Potri.002G119500, Potri.002G122400, Potri.002G127800, Potri.002G130400, Potri.002G132100, Potri.002G134200, Potri.002G134600, Potri.002G135500, Potri.002G143000, Potri.002G144600, Potri.002G147700, Potri.002G151000, Potri.002G163100, Potri.002G165400, Potri.002G175300, Potri.002G179800, Potri.002G181400, Potri.002G182400, Potri.002G186600, Potri.002G190400,
Potri.002G195100, Potri.002G195700, Potri.002G197200, Potri.002G197900, Potri.002G198000, Potri.002G202400, Potri.002G202800, Potri.002G203500, Potri.002G206900, Potri.002G207200, Potri.002G210700, Potri.002G211200, Potri.002G222100, Potri.002G238600, Potri.002G240700, Potri.002G247400, Potri.002G257100, Potri.002G257400, Potri.003G006200, Potri.003G010000, Potri.003G010700, Potri.003G039300, Potri.003G047700, Potri.003G060600, Potri.003G062400,
Potri.003G067800, Potri.003G072100, Potri.003G074400, Potri.003G075800, Potri.003G077800, Potri.003G078000, Potri.003G078100, Potri.003G081800, Potri.003G082500, Potri.003G089500, Potri.003G092200, Potri.003G093600, Potri.003G096800, Potri.003G106600, Potri.003G109300, Potri.003G116800, Potri.003G117700, Potri.003G120400, Potri.003G120800, Potri.003G123100, Potri.003G123600, Potri.003G124200, Potri.003G126900, Potri.003G129700, Potri.003G136100,
Potri.003G137400, Potri.003G140800, Potri.003G146000, Potri.003G152900, Potri.003G153800, Potri.003G154400, Potri.003G163100, Potri.003G167500, Potri.003G169700, Potri.003G169800, Potri.003G170000, Potri.003G170200, Potri.003G170700, Potri.003G173200, Potri.003G173400, Potri.003G173800, Potri.003G174600, Potri.003G178600, Potri.003G182300, Potri.003G182900, Potri.003G194600, Potri.003G204700, Potri.003G207400, Potri.003G212100, Potri.003G215600,
Potri.003G217000, Potri.003G218400, Potri.003G222200, Potri.004G003800, Potri.004G004100, Potri.004G013200, Potri.004G016700, Potri.004G021500, Potri.004G026800, Potri.004G028100, Potri.004G034100, Potri.004G037600, Potri.004G038000, Potri.004G040600, Potri.004G041900, Potri.004G042700, Potri.004G044000, Potri.004G050500, Potri.004G053500, Potri.004G055600, Potri.004G058800, Potri.004G061500, Potri.004G064400, Potri.004G068500, Potri.004G069800,
Potri.004G075900, Potri.004G088200, Potri.004G091000, Potri.004G094100, Potri.004G095300, Potri.004G102200, Potri.004G112800, Potri.004G113200, Potri.004G113300, Potri.004G117800, Potri.004G118400, Potri.004G118900, Potri.004G120000, Potri.004G121200, Potri.004G121800, Potri.004G122400, Potri.004G124300, Potri.004G125000, Potri.004G142000, Potri.004G146600, Potri.004G148200, Potri.004G158300, Potri.004G159000, Potri.004G159600, Potri.004G160400,
Potri.004G160500, Potri.004G160700, Potri.004G163200, Potri.004G171600, Potri.004G172100, Potri.004G174500, Potri.004G174700, Potri.004G175400, Potri.004G176400, Potri.004G181200, Potri.004G187700, Potri.004G195600, Potri.004G199200, Potri.004G201800, Potri.004G202100, Potri.004G204400, Potri.004G217800, Potri.004G226900, Potri.004G232900, Potri.005G001100, Potri.005G006800, Potri.005G020500, Potri.005G021800, Potri.005G022100, Potri.005G023500,
Potri.005G023700, Potri.005G027100, Potri.005G028900, Potri.005G039600, Potri.005G041000, Potri.005G041500, Potri.005G042300, Potri.005G045600, Potri.005G048800, Potri.005G049100, Potri.005G049600, Potri.005G054600, Potri.005G057600, Potri.005G070800, Potri.005G083900, Potri.005G094900, Potri.005G098200, Potri.005G101600, Potri.005G102200, Potri.005G109800, Potri.005G123900, Potri.005G124700, Potri.005G130400, Potri.005G137500, Potri.005G139100,
Potri.005G163500, Potri.005G163700, Potri.005G166500, Potri.005G169300, Potri.005G171800, Potri.005G172500, Potri.005G174100, Potri.005G175200, Potri.005G175800, Potri.005G179100, Potri.005G184700, Potri.005G185700, Potri.005G189300, Potri.005G193400, Potri.005G194600, Potri.005G198900, Potri.005G202000, Potri.005G204700, Potri.005G205200, Potri.005G207300, Potri.005G208200, Potri.005G210200, Potri.005G213800, Potri.005G218900, Potri.005G219500,
Potri.005G221300, Potri.005G223200, Potri.005G223500, Potri.005G223700, Potri.005G227300, Potri.005G229600, Potri.005G230600, Potri.005G234700, Potri.005G237800, Potri.005G242500, Potri.005G243100, Potri.005G244700, Potri.005G247500, Potri.005G250700, Potri.005G251100, Potri.005G255000, Potri.005G255100, Potri.005G257900, Potri.005G258200, Potri.006G011500, Potri.006G014500, Potri.006G014600, Potri.006G015500, Potri.006G017100, Potri.006G019300,
Potri.006G034200, Potri.006G040400, Potri.006G044200, Potri.006G044800, Potri.006G045700, Potri.006G046800, Potri.006G047100, Potri.006G052600, Potri.006G053800, Potri.006G053900, Potri.006G055900, Potri.006G065300, Potri.006G066700, Potri.006G073600, Potri.006G083000, Potri.006G086100, Potri.006G086800, Potri.006G089700, Potri.006G092400, Potri.006G099400, Potri.006G099900, Potri.006G103500, Potri.006G104000, Potri.006G107300, Potri.006G109800,
Potri.006G110400, Potri.006G127000, Potri.006G128300, Potri.006G132200, Potri.006G132800, Potri.006G138800, Potri.006G138900, Potri.006G139300, Potri.006G139600, Potri.006G141500, Potri.006G145800, Potri.006G153800, Potri.006G155800, Potri.006G157200, Potri.006G159400, Potri.006G165800, Potri.006G167900, Potri.006G168900, Potri.006G177400, Potri.006G183800, Potri.006G187000, Potri.006G188700, Potri.006G197900, Potri.006G203800, Potri.006G207700,
Potri.006G209500, Potri.006G209600, Potri.006G212600, Potri.006G214500, Potri.006G218600, Potri.006G219900, Potri.006G220000, Potri.006G220700, Potri.006G223500, Potri.006G224700, Potri.006G231300, Potri.006G231400, Potri.006G232200, Potri.006G233100, Potri.006G234900, Potri.006G238800, Potri.006G245700, Potri.006G246000, Potri.006G246200, Potri.006G247900, Potri.006G250300, Potri.006G252300, Potri.006G252400, Potri.006G254800, Potri.006G257300,
Potri.006G267600, Potri.006G268000, Potri.006G270200, Potri.006G275000, Potri.006G276600, Potri.007G005700, Potri.007G011500, Potri.007G014200, Potri.007G020300, Potri.007G023500, Potri.007G023700, Potri.007G027200, Potri.007G033800, Potri.007G044300, Potri.007G048400, Potri.007G052700, Potri.007G056800, Potri.007G057200, Potri.007G058500, Potri.007G062100, Potri.007G064900, Potri.007G070800, Potri.007G070900, Potri.007G074000, Potri.007G079000,
Potri.007G087900, Potri.007G090600, Potri.007G091800, Potri.007G098000, Potri.007G099400, Potri.007G108200, Potri.007G117400, Potri.007G119500, Potri.007G122700, Potri.007G124100, Potri.007G126900, Potri.007G127800, Potri.007G127900, Potri.007G129500, Potri.007G134800, Potri.007G135800, Potri.007G139600, Potri.007G143200, Potri.008G002400, Potri.008G003500, Potri.008G004300, Potri.008G008300, Potri.008G017700, Potri.008G018300, Potri.008G024100,
Potri.008G030100, Potri.008G034700, Potri.008G034800, Potri.008G039700, Potri.008G043600, Potri.008G044700, Potri.008G046200, Potri.008G047500, Potri.008G051300, Potri.008G052500, Potri.008G052600, Potri.008G053900, Potri.008G059600, Potri.008G059800, Potri.008G067400, Potri.008G068500, Potri.008G068900, Potri.008G069700, Potri.008G070500, Potri.008G075100, Potri.008G078000, Potri.008G080800, Potri.008G086300, Potri.008G090000, Potri.008G092000,
Potri.008G098000, Potri.008G099700, Potri.008G099900, Potri.008G102000, Potri.008G103600, Potri.008G112200, Potri.008G119900, Potri.008G127900, Potri.008G134100, Potri.008G138800, Potri.008G140400, Potri.008G142200, Potri.008G144500, Potri.008G144800, Potri.008G150000, Potri.008G161400, Potri.008G161700, Potri.008G163400, Potri.008G166200, Potri.008G174100, Potri.008G178700, Potri.008G178800, Potri.008G179700, Potri.008G183800, Potri.008G189600,
Potri.008G192100, Potri.008G192200, Potri.008G194000, Potri.008G203400, Potri.008G213200, Potri.008G213600, Potri.008G219200, Potri.008G219400, Potri.009G011700, Potri.009G022700, Potri.009G024600, Potri.009G031400, Potri.009G032700, Potri.009G033400, Potri.009G034000, Potri.009G034700, Potri.009G035500, Potri.009G037300, Potri.009G039200, Potri.009G043200, Potri.009G043600, Potri.009G067400, Potri.009G067500, Potri.009G069700, Potri.009G071600,
Potri.009G081500, Potri.009G083700, Potri.009G089400, Potri.009G090700, Potri.009G092800, Potri.009G092900, Potri.009G096200, Potri.009G099400, Potri.009G101900, Potri.009G102500, Potri.009G108300, Potri.009G114600, Potri.009G118900, Potri.009G120100, Potri.009G121700, Potri.009G122500, Potri.009G129600, Potri.009G129700, Potri.009G132000, Potri.009G133300, Potri.009G134100, Potri.009G136100, Potri.009G136700, Potri.009G139100, Potri.009G154400,
Potri.009G156500, Potri.009G161300, Potri.009G161400, Potri.010G002100, Potri.010G002400, Potri.010G003200, Potri.010G005400, Potri.010G005900, Potri.010G006800, Potri.010G008900, Potri.010G013500, Potri.010G016500, Potri.010G022900, Potri.010G043100, Potri.010G046500, Potri.010G047100, Potri.010G047400, Potri.010G048200, Potri.010G051100, Potri.010G053000, Potri.010G059500, Potri.010G068200, Potri.010G075800, Potri.010G077300, Potri.010G078800,
Potri.010G085400, Potri.010G088900, Potri.010G089800, Potri.010G091000, Potri.010G098700, Potri.010G100400, Potri.010G108000, Potri.010G109400, Potri.010G113400, Potri.010G115100, Potri.010G116500, Potri.010G126100, Potri.010G129500, Potri.010G131700, Potri.010G132200, Potri.010G134300, Potri.010G135400, Potri.010G138700, Potri.010G142700, Potri.010G146500, Potri.010G146600, Potri.010G150500, Potri.010G153200, Potri.010G153800, Potri.010G162100,
Potri.010G163500, Potri.010G163600, Potri.010G175500, Potri.010G177500, Potri.010G183700, Potri.010G194000, Potri.010G195000, Potri.010G197900, Potri.010G198000, Potri.010G206800, Potri.010G207200, Potri.010G214500, Potri.010G215100, Potri.010G217200, Potri.010G227700, Potri.010G229100, Potri.010G229900, Potri.010G232800, Potri.010G235300, Potri.010G236200, Potri.010G237400, Potri.010G237500, Potri.010G238400, Potri.010G239300, Potri.010G241700,
Potri.010G243000, Potri.010G246800, Potri.010G255000, Potri.011G004400, Potri.011G011400, Potri.011G012300, Potri.011G013600, Potri.011G015900, Potri.011G017000, Potri.011G018700, Potri.011G022300, Potri.011G039200, Potri.011G046700, Potri.011G052200, Potri.011G052900, Potri.011G055100, Potri.011G064300, Potri.011G066100, Potri.011G071500, Potri.011G072500, Potri.011G075300, Potri.011G081300, Potri.011G085500, Potri.011G085700, Potri.011G096800,
Potri.011G100100, Potri.011G107900, Potri.011G109300, Potri.011G110900, Potri.011G112000, Potri.011G114300, Potri.011G121900, Potri.011G123500, Potri.011G125800, Potri.011G130400, Potri.011G134200, Potri.011G135700, Potri.011G138700, Potri.011G138800, Potri.011G139700, Potri.011G142200, Potri.011G147700, Potri.011G152200, Potri.011G156500, Potri.011G159500, Potri.011G160700, Potri.011G166800, Potri.011G168000, Potri.012G001700, Potri.012G008000,
Potri.012G008100, Potri.012G008300, Potri.012G010100, Potri.012G010600, Potri.012G013500, Potri.012G013800, Potri.012G016400, Potri.012G017600, Potri.012G018100, Potri.012G019900, Potri.012G020100, Potri.012G023700, Potri.012G025200, Potri.012G025500, Potri.012G025600, Potri.012G026500, Potri.012G028200, Potri.012G031100, Potri.012G032500, Potri.012G037100, Potri.012G038300, Potri.012G043200, Potri.012G049400, Potri.012G053700, Potri.012G055100,
Potri.012G055900, Potri.012G059400, Potri.012G064000, Potri.012G064200, Potri.012G069200, Potri.012G070600, Potri.012G072700, Potri.012G075100, Potri.012G079100, Potri.012G079600, Potri.012G082000, Potri.012G090300, Potri.012G100200, Potri.012G112400, Potri.012G114200, Potri.012G119200, Potri.012G127500, Potri.012G131800, Potri.012G134600, Potri.012G139600, Potri.013G001600, Potri.013G010000, Potri.013G011700, Potri.013G013900, Potri.013G021300,
Potri.013G024100, Potri.013G026600, Potri.013G031000, Potri.013G036900, Potri.013G052900, Potri.013G056600, Potri.013G061500, Potri.013G061600, Potri.013G062900, Potri.013G080000, Potri.013G080300, Potri.013G080500, Potri.013G082800, Potri.013G091000, Potri.013G093500, Potri.013G099800, Potri.013G100500, Potri.013G103800, Potri.013G105200, Potri.013G114700, Potri.013G114800, Potri.013G121400, Potri.013G130800, Potri.013G135500, Potri.013G135700,
Potri.013G148400, Potri.013G152400, Potri.013G159000, Potri.014G007300, Potri.014G008500, Potri.014G009800, Potri.014G010500, Potri.014G011000, Potri.014G011800, Potri.014G013900, Potri.014G017500, Potri.014G018900, Potri.014G019500, Potri.014G021900, Potri.014G028100, Potri.014G028300, Potri.014G044300, Potri.014G045100, Potri.014G049300, Potri.014G056600, Potri.014G060300, Potri.014G060500, Potri.014G070100, Potri.014G073300, Potri.014G079900,
Potri.014G089300, Potri.014G089400, Potri.014G090800, Potri.014G091200, Potri.014G093200, Potri.014G099700, Potri.014G102700, Potri.014G111900, Potri.014G116000, Potri.014G118500, Potri.014G122200, Potri.014G122400, Potri.014G122600, Potri.014G123700, Potri.014G123800, Potri.014G124300, Potri.014G125300, Potri.014G126000, Potri.014G128100, Potri.014G128200, Potri.014G130300, Potri.014G132000, Potri.014G132300, Potri.014G133700, Potri.014G140000,
Potri.014G158200, Potri.014G161300, Potri.014G163600, Potri.014G165100, Potri.014G167000, Potri.014G167300, Potri.014G171900, Potri.014G172800, Potri.014G178000, Potri.014G183700, Potri.014G187900, Potri.014G191800, Potri.014G195500, Potri.014G195700, Potri.014G196500, Potri.014G198100, Potri.015G002300, Potri.015G002600, Potri.015G004100, Potri.015G005500, Potri.015G012200, Potri.015G016400, Potri.015G017100, Potri.015G022500, Potri.015G024600,
Potri.015G024800, Potri.015G025200, Potri.015G027600, Potri.015G029700, Potri.015G029800, Potri.015G030400, Potri.015G032700, Potri.015G039000, Potri.015G047500, Potri.015G054500, Potri.015G055600, Potri.015G063500, Potri.015G063700, Potri.015G066700, Potri.015G067000, Potri.015G067700, Potri.015G068300, Potri.015G073200, Potri.015G077700, Potri.015G078600, Potri.015G082800, Potri.015G087900, Potri.015G091900, Potri.015G093200, Potri.015G096100,
Potri.015G096700, Potri.015G097200, Potri.015G098300, Potri.015G101200, Potri.015G101300, Potri.015G104300, Potri.015G110500, Potri.015G111200, Potri.015G114100, Potri.015G117200, Potri.015G122600, Potri.015G126400, Potri.015G126900, Potri.015G128700, Potri.015G130700, Potri.015G131100, Potri.015G131700, Potri.015G133900, Potri.015G136400, Potri.015G142700, Potri.015G146000, Potri.016G006500, Potri.016G017900, Potri.016G019700, Potri.016G019800,
Potri.016G023100, Potri.016G023700, Potri.016G024200, Potri.016G031400, Potri.016G035600, Potri.016G036700, Potri.016G038100, Potri.016G042100, Potri.016G043300, Potri.016G046600, Potri.016G050900, Potri.016G054700, Potri.016G054900, Potri.016G059800, Potri.016G063500, Potri.016G064100, Potri.016G066300, Potri.016G069100, Potri.016G069300, Potri.016G072500, Potri.016G081500, Potri.016G084800, Potri.016G086200, Potri.016G087800, Potri.016G088600,
Potri.016G092000, Potri.016G097000, Potri.016G101100, Potri.016G101800, Potri.016G111000, Potri.016G111600, Potri.016G118100, Potri.016G118200, Potri.016G119400, Potri.016G125000, Potri.016G126100, Potri.016G133400, Potri.016G138400, Potri.016G139100, Potri.016G140600, Potri.016G141700, Potri.017G012500, Potri.017G029100, Potri.017G030900, Potri.017G036100, Potri.017G042700, Potri.017G043200, Potri.017G056000, Potri.017G058100, Potri.017G062500,
Potri.017G063000, Potri.017G063600, Potri.017G064100, Potri.017G065000, Potri.017G068100, Potri.017G070900, Potri.017G077700, Potri.017G077800, Potri.017G080900, Potri.017G084600, Potri.017G086700, Potri.017G087700, Potri.017G091900, Potri.017G093600, Potri.017G094500, Potri.017G099800, Potri.017G102000, Potri.017G108300, Potri.017G108400, Potri.017G108500, Potri.017G111700, Potri.017G119600, Potri.017G119700, Potri.017G128600, Potri.017G128700,
Potri.017G129400, Potri.017G139000, Potri.017G142900, Potri.017G143300, Potri.018G003100, Potri.018G004700, Potri.018G005000, Potri.018G006000, Potri.018G013900, Potri.018G020700, Potri.018G020800, Potri.018G039200, Potri.018G043800, Potri.018G053900, Potri.018G056500, Potri.018G056800, Potri.018G062400, Potri.018G065000, Potri.018G072200, Potri.018G074200, Potri.018G077700, Potri.018G079100, Potri.018G083000, Potri.018G083200, Potri.018G085600,
Potri.018G086500, Potri.018G087700, Potri.018G092900, Potri.018G104900, Potri.018G105100, Potri.018G105200, Potri.018G118200, Potri.018G121000, Potri.018G123700, Potri.018G125800, Potri.018G127900, Potri.018G139500, Potri.018G149900, Potri.019G023900, Potri.019G031100, Potri.019G040100, Potri.019G042300, Potri.019G049100, Potri.019G050500, Potri.019G051300, Potri.019G052500, Potri.019G058600, Potri.019G063100, Potri.019G065900, Potri.019G068000,
Potri.019G074400, Potri.019G074600, Potri.019G074700, Potri.019G081200, Potri.019G081300, Potri.019G082700, Potri.019G083800, Potri.019G089100, Potri.019G089400, Potri.019G091400, Potri.019G098200, Potri.019G100600, Potri.019G123600, Potri.019G125000, Potri.019G133500, Potri.T003000, Potri.T010600, Potri.T022000, Potri.T035900, Potri.T036200, Potri.T039900, Potri.T051300, Potri.T058000, Potri.T060800, Potri.T062700,
Potri.T065200, Potri.T066200, Potri.T068200, Potri.T069300, Potri.T071200, Potri.T076500, Potri.T090000, Potri.T101800, Potri.T109900, Potri.T116900, Potri.T118000, Potri.T118200, Potri.T118300, Potri.T119200, Potri.T124000, Potri.T124200, Potri.T125100, Potri.T130400, Potri.T131600, Potri.T133900, Potri.T142000, Potri.T147500, Potri.T170400, Potri.T175000
